One subsystem of 263819.5 (emmamglass/ProbioticsAndWomensHealth), a genome-scale metabolic model of Yersinia aleksiciae: 26 reactions and 37 genes.
The model file names no subsystems; reactions are grouped by the subsystem or pathway that their identifiers have in BiGG, VMH, KEGG or MetaCyc, so a group may be only a fragment of its pathway.
The model names genes by KEGG entries, such as yen:YE1205. These are probably homologs, not this organism's own genes.

reaction | equation | compartment | EC | gene rule | PMID
Protein-N(pai)-phosphohistidine:sugar N(pai)-phosphotransferase | N-Acetylmuramate + Protein N-pros-phosphohistidine <=> 2-acetamido-3-O-[(1R)-1-carboxylatoethyl]-2-deoxy-6-O-phosphonato-beta-D-glucopyranose + Protein histidine | cytosol | 2.7.1.69 | yen:YE1205 | -
Protein-N(pai)-phosphohistidine:sugar N(pai)-phosphotransferase | N-Acetyl-beta-D-glucosamine + Protein N-pros-phosphohistidine <=> N-Acetyl-D-glucosamine 6-phosphate + Protein histidine | cytosol | 2.7.1.69 | yak:ACZ76_15050 | -
Atp:N-Acetyl-D-Glucosamine 6-Phosphotransferase | ATP + N-Acetyl-beta-D-glucosamine <=> N-Acetyl-D-glucosamine 6-phosphate + ADP + H+ | cytosol | 2.7.1.59 | yak:ACZ76_17390 | -
N-Acetyl-D-glucosamine-6-phosphate amidohydrolase | H2O + N-Acetyl-D-glucosamine 6-phosphate <=> D-Glucosamine phosphate + Acetate | cytosol | 3.5.1.25 | yak:ACZ76_15040 or asv:WG31_00240 | -
D-Glucosamine-6-Phosphate Aminohydrolase (Ketol Isomerizing) | H2O + D-Glucosamine phosphate <=> NH3 + 6-O-phosphonato-beta-D-fructofuranose | cytosol | 3.5.99.6 | yak:ACZ76_15045 | -
Phosphoglucosamine Mutase | D-Glucosamine phosphate <=> D-Glucosamine1-phosphate | cytosol | 5.4.2.10 | yak:ACZ76_11445 | -
Glucosamine-1-Phosphate N-Acetyltransferase | D-Glucosamine1-phosphate + Acetyl-CoA => CoA + H+ + N-Acetyl-D-glucosamine1-phosphate | cytosol | 2.3.1.157 | yak:ACZ76_08980 | -
Udp-N-Acetylglucosamine Diphosphorylase | N-Acetyl-D-glucosamine1-phosphate + UTP <=> PPi + UDP-N-acetylglucosamine | cytosol | 2.7.7.23 | yak:ACZ76_08980 | -
Phosphoenolpyruvate:Udp-N-Acetyl-D-Glucosamine 1-Carboxyvinyl-Transferase | UDP-N-acetylglucosamine + Phosphoenolpyruvate => UDP-N-acetylglucosamine enolpyruvate + Phosphate | cytosol | 2.5.1.7 | yak:ACZ76_06610 or mpli:E1742_16830 | -
UDP-N-acetylmuramate:NADP+ oxidoreductase | NADP + UDP-MurNAc <=> NADPH + H+ + UDP-N-acetylglucosamine enolpyruvate | cytosol | 1.1.1.158, 1.3.1.98 | yak:ACZ76_07550 | -
UDP-N-acetylmuramate:NADP+ oxidoreductase | UDP-MurNAc + NAD <=> NADH + H+ + UDP-N-acetylglucosamine enolpyruvate | cytosol | 1.1.1.158, 1.3.1.98 | yak:ACZ76_07550 | -
UDP-N-acetyl-D-glucosamine:NAD+ 6-oxidoreductase | H2O + 2 NAD + UDP-N-acetylglucosamine <=> UDP-N-acetyl-D-glucosaminouronate + 2 NADH + 3 H+ | cytosol | 1.1.1.136 | mno:Mnod_6764 | -
UDP-N-acetyl-D-glucosamine 2-epimerase | UDP-N-acetylglucosamine <=> UDP-N-acetyl-D-mannosamine | cytosol | 5.1.3.14 | yak:ACZ76_10070 | -
UDP-N-acetyl-D-mannosamine:NAD+ 1-oxidoreductase | UDP-N-acetyl-D-mannosamine + H2O + 2 NAD <=> UDP-N-acetyl-D-mannosaminouronate + 2 NADH + 3 H+ | cytosol | 1.1.1.-, 1.1.1.336 | yak:ACZ76_10075 | -
N-Acetyl-D-glucosamine 6-phosphate 2-epimerase | N-Acetyl-D-glucosamine 6-phosphate <=> N-Acetylmannosamine 6-phosphate | cytosol | 5.1.3.9 | len:LEP3755_23670 or yak:ACZ76_16180 or ymo:HRD69_19275 | -
ATP:N-acyl-D-mannosamine 6-phosphotransferase | N-Acetyl-D-mannosamine + ATP <=> N-Acetylmannosamine 6-phosphate + ADP + H+ | cytosol | 2.7.1.60 | yak:ACZ76_03235 | -
N-Acetylmuramate 6-Phosphate Hydro-Lyase (N-Acetyl-D-Glucosamine 6-Phosphate Forming) | 2-acetamido-3-O-[(1R)-1-carboxylatoethyl]-2-deoxy-6-O-phosphonato-beta-D-glucopyranose + H2O <=> D-Lactate + N-Acetyl-D-glucosamine 6-phosphate | cytosol | 4.2.1.126 | yak:ACZ76_03950 | -
chitobiose N-acetylglucosaminohydrolase | Chitobiose + H2O <=> 2 N-Acetyl-beta-D-glucosamine | cytosol | 3.2.1.52 | aaxa:NCTC10138_00181 or yak:ACZ76_15070 or gdj:Gdia_1396 or abra:BN85314460 or yak:ACZ76_17350 or yak:ACZ76_17830 | -
CDP-4-dehydro-3,6-dideoxy-D-glucose:NAD+ 3-oxydoreductase | CDP-4-dehydro-3,6-dideoxy-D-glucose + H2O + NAD <=> CDP-4-dehydro-6-deoxy-D-glucose + NADH + H+ | cytosol | 1.17.1.1 | lrz:BJI69_04645 or neu:NE0594 or ymo:HRD69_10865 or yak:ACZ76_10920 or yak:ACZ76_10905 or ymo:HRD69_10850 | -
CDP-4-dehydro-3,6-dideoxy-D-glucose:NADP+ 3-oxydoreductase | H2O + NADP + CDP-4-dehydro-3,6-dideoxy-D-glucose <=> NADPH + H+ + CDP-4-dehydro-6-deoxy-D-glucose | cytosol | 1.17.1.1 | lrz:BJI69_04645 or neu:NE0594 or ymo:HRD69_10865 or yak:ACZ76_10920 or yak:ACZ76_10905 or ymo:HRD69_10850 | -
rxn07473 | NAD + UDPglucuronate => UDP-L-Ara4O + NADH + CO2 | cytosol | 1.1.1.305 | ymo:HRD69_16410 | -
rxn07474 | UDP-L-Ara4O + L-Glutamate <=> UDP-L-Ara4N + 2-Oxoglutarate | cytosol | 2.6.1.87, 2.6.1.92 | drs:DEHRE_13200 or ymo:HRD69_16420 | -
rxn07475 | 10-Formyltetrahydrofolate + UDP-L-Ara4N <=> UDP-L-Ara4FN + H+ + Tetrahydrofolate | cytosol | 2.1.2.13 | ymo:HRD69_16410 | -
Udp-4-Deoxy-4-Formamido-L-Arabinose:Undecaprenyl-Phosphate 4-Deoxy-4-Formamido-L-Arabinosyltransferase | H+ + Undecaprenylphosphate + UDP-L-Ara4FN <=> Undecaprenyl phosphate alpha-L-Ara4FN + UDP | cytosol | 2.4.2.-, 2.7.8.30 | ymo:HRD69_16415 | -
CDPglucose 4,6-hydro-lyase | CDP-glucose => CDP-4-dehydro-6-deoxy-D-glucose + H2O | cytosol | 4.2.1.45 | yak:ACZ76_10910 | -
N-Acetylneuraminate pyruvate-lyase (N-acetyl-D-mannosamine-forming) | 5-acetamido-3,5-dideoxy-D-glycero-beta-D-galacto-non-2-ulopyranosonate <=> Pyruvate + N-Acetyl-D-mannosamine | cytosol | 4.1.3.3 | yak:ACZ76_03245 | -

Genes: yen:YE1205, yak:ACZ76_06610, mpli:E1742_16830, aaxa:NCTC10138_00181, yak:ACZ76_15070, gdj:Gdia_1396, abra:BN85314460, yak:ACZ76_17350, yak:ACZ76_17830, lrz:BJI69_04645, neu:NE0594, ymo:HRD69_10865, yak:ACZ76_10920, yak:ACZ76_10905, ymo:HRD69_10850, yak:ACZ76_17390, mno:Mnod_6764, yak:ACZ76_10075, yak:ACZ76_15040, asv:WG31_00240, yak:ACZ76_15050, drs:DEHRE_13200, ymo:HRD69_16420, yak:ACZ76_03235, ymo:HRD69_16410, yak:ACZ76_08980, yak:ACZ76_10070, len:LEP3755_23670, yak:ACZ76_16180, ymo:HRD69_19275, ymo:HRD69_16415, yak:ACZ76_03950, yak:ACZ76_15045, yak:ACZ76_10910, yak:ACZ76_07550, yak:ACZ76_11445, yak:ACZ76_03245

Subsystem: Amino sugar and nucleotide sugar metabolism